One subsystem of AGORA2 Paeniclostridium sordellii SSCC37615, a genome-scale metabolic model of Paeniclostridium sordellii SSCC37615, version 2.01: 6 reactions and 10 genes.
Reactions are grouped by the subsystem they have in other AGORA2 strains.

- D-Glucose 1-phosphate + H+ + UTP ⇌ Diphosphate + UDPglucose in the cytoplasm. UTP-Glucose-1-Phosphate Uridylyltransferase (EC 2.7.7.9), encoded by Paeniclostridium_sordellii_SSCC37615__.RAST.CDS.2283 or Paeniclostridium_sordellii_SSCC37615__.RAST.CDS.2346 or Paeniclostridium_sordellii_SSCC37615__.RAST.CDS.2621.
- UDPglucose ⇌ UDP-D-galactose(2-) in the cytoplasm. UDPglucose 4-Epimerase (EC 5.1.3.2), encoded by Paeniclostridium_sordellii_SSCC37615__.RAST.CDS.2620.
- D-galactopyranose 1-phosphate + H+ + UTP ⇌ Diphosphate + UDP-D-galactose(2-) in the cytoplasm. Galactose-1-Phosphate Uridylyltransferase (EC 2.7.7.10, 2.7.7.64), encoded by Paeniclostridium_sordellii_SSCC37615__.RAST.CDS.1502 or Paeniclostridium_sordellii_SSCC37615__.RAST.CDS.2216.
- H2O + Lactose → D-Galactose + D-glucose in the cytoplasm. b-galactosidase (EC 3.2.1.23), encoded by Paeniclostridium_sordellii_SSCC37615__.RAST.CDS.653 or Paeniclostridium_sordellii_SSCC37615__.RAST.CDS.654.
- ATP + D-Galactose → ADP + D-galactopyranose 1-phosphate + H+ in the cytoplasm. Galactokinase (EC 2.7.1.6), encoded by Paeniclostridium_sordellii_SSCC37615__.RAST.CDS.1503.
- D-Tagatose 1,6-biphosphate ⇌ Dihydroxyacetone phosphate + Glyceraldehyde 3-phosphate in the cytoplasm. Tagatose-bisphosphate aldolase (EC 4.1.2.40), encoded by Paeniclostridium_sordellii_SSCC37615__.RAST.CDS.884.

Subsystem: Galactose metabolism